A KEGG organism pathway
Organism: Sediminispirochaeta smaragdinae (Prokaryotes > Bacteria > Spirochaetota > Sediminispirochaeta)
Derived from the reference map by orthology, which does not show that the pathway is active here.

## Interactions and regulation (reference wiring, genes placed by orthology)
  Orthophosphate is linked to Spirs_1696 [phoR]/Spirs_1787 [phoR] (relation type not given).
  Spirs_1696 [phoR]/Spirs_1787 [phoR] activates Spirs_1697 [phoB1]/Spirs_1786 [phoB1] by phosphorylation.
  Spirs_1697 [phoB1]/Spirs_1786 [phoB1] induces expression of Spirs_4144 [ALP].
  Nitrogen is linked to Spirs_4053 [ntrY] (relation type not given).
  Spirs_4053 [ntrY] activates Spirs_4054 [ntrX] by phosphorylation.
  Spirs_4054 [ntrX] induces expression of Spirs_0941 [nifA]/Spirs_2057 [nifA]/Spirs_3009 [nifA].
  The complex of Spirs_1592 [cheA] group (Spirs_1592 [cheA], Spirs_1821 [cheA], Spirs_2914 [cheA], Spirs_2922 [cheA], Spirs_3999 [cheA]) + Spirs_0033 [mcp] group (Spirs_0033 [mcp], Spirs_0255 [mcp], Spirs_0366 [mcp], Spirs_0492 [mcp], Spirs_0515 [mcp], Spirs_1834 [mcp], Spirs_2119 [mcp], Spirs_2223 [mcp], Spirs_2263 [mcp], Spirs_2650 [mcp], Spirs_3390 [mcp], Spirs_3406 [mcp], Spirs_3480 [mcp], Spirs_3947 [mcp], Spirs_4033 [mcp]) + Spirs_0256 [cheW] group (Spirs_0256 [cheW], Spirs_1532 [cheW], Spirs_2292 [cheW], Spirs_2921 [cheW], Spirs_3405 [cheW], Spirs_3481 [cheW]) activates Spirs_0161 [cheY] group (Spirs_0161 [cheY], Spirs_1310 [cheY], Spirs_1919 [cheY], Spirs_2908 [cheY], Spirs_2910 [cheY], Spirs_2915 [cheY], Spirs_2919 [cheY]) and Spirs_1823 [cheB]/Spirs_2912 [cheB]/Spirs_4039 [cheB] by phosphorylation.
  Spirs_1823 [cheB]/Spirs_2912 [cheB]/Spirs_4039 [cheB] inhibits Spirs_0033 [mcp] group by demethylation.
  Spirs_1822 [cheR]/Spirs_2913 [cheR] activates Spirs_0033 [mcp] group by methylation.
  Spirs_0622 [yesM] group (Spirs_0622 [yesM], Spirs_1363 [yesM], Spirs_2063 [yesM], Spirs_2648 [yesM], Spirs_3267 [yesM], Spirs_3412 [yesM], Spirs_3423 [yesM]) activates Spirs_1364 [yesN] group (Spirs_1364 [yesN], Spirs_2062 [yesN], Spirs_2649 [yesN], Spirs_3266 [yesN], Spirs_3411 [yesN], Spirs_3422 [yesN], Spirs_4073 [yesN]) by phosphorylation.
  Spirs_0316 [flgM] inhibits Spirs_1586 [fliA].

## Genes
  Spirs_1696: multi-sensor signal transduction histidine kinase [K07636; EC 2.7.13.3]
  Spirs_1787: multi-sensor signal transduction histidine kinase [K07636; EC 2.7.13.3]
  Spirs_1697: two component transcriptional regulator, winged helix family [K07658]
  Spirs_1786: two component transcriptional regulator, winged helix family [K07658]
  Spirs_4144: Alkaline phosphatase [K01077; EC 3.1.3.1]
  Spirs_1702: phosphate binding protein [K02040]
  Spirs_0874: peptidase domain protein [K04771; EC 3.4.21.107]
  Spirs_1819: peptidase S1 and S6 chymotrypsin/Hap [K04771; EC 3.4.21.107]
  Spirs_1891: flagellin domain protein [K02406]
  Spirs_2597: flagellin domain protein [K02406]
  Spirs_2598: flagellin domain protein [K02406]
  Spirs_1586: RNA polymerase, sigma 28 subunit, FliA/WhiG subfamily [K02405]
  Spirs_1572: MotA/TolQ/ExbB proton channel [K02556]
  Spirs_0070: protein of unknown function DUF112 transmembrane [K07793]
  Spirs_0431: protein of unknown function DUF112 transmembrane [K07793]
  Spirs_0512: protein of unknown function DUF112 transmembrane [K07793]
  Spirs_0645: protein of unknown function DUF112 transmembrane [K07793]
  Spirs_0777: protein of unknown function DUF112 transmembrane [K07793]
  Spirs_0827: protein of unknown function DUF112 transmembrane [K07793]
  Spirs_1256: protein of unknown function DUF112 transmembrane [K07793]
  Spirs_3037: protein of unknown function DUF112 transmembrane [K07793]
  Spirs_3436: protein of unknown function DUF112 transmembrane [K07793]
  Spirs_0430: hypothetical protein [K07794]
  Spirs_0511: conserved hypothetical protein [K07794]
  Spirs_0644: conserved hypothetical protein [K07794]
  Spirs_0776: hypothetical protein [K07794]
  Spirs_3437: conserved hypothetical protein [K07794]
  Spirs_0068: conserved hypothetical protein [K07795]
  Spirs_0513: conserved hypothetical protein [K07795]
  Spirs_0643: conserved hypothetical protein [K07795]
  Spirs_1258: conserved hypothetical protein [K07795]
  Spirs_0001: chromosomal replication initiator protein DnaA [K02313]
  Spirs_1203: protein of unknown function DUF470 [K14205; EC 2.3.2.3]
  Spirs_3789: peptidase M15B and M15C DD-carboxypeptidase VanY/endolysin [K07260; EC 3.4.17.14]
  Spirs_3863: VanW family protein [K18346]
  Spirs_1708: PAS/PAC sensor signal transduction histidine kinase [K13533; EC 2.7.13.3]
  Spirs_2206: citrate lyase ligase [K01910; EC 6.2.1.22]
  Spirs_2211: citrate lyase acyl carrier protein [K01646]
  Spirs_2210: citrate lyase, beta subunit [K01644; EC 4.1.3.34]
  Spirs_2209: citrate lyase, alpha subunit [K01643; EC 2.8.3.10]
  Spirs_2208: holo-ACP synthase CitX [K05964; EC 2.7.7.61]
  Spirs_2207: triphosphoribosyl-dephospho-CoA synthase CitG [K05966; EC 2.4.2.52]
  Spirs_3077: major facilitator superfamily MFS_1 [K08177]
  Spirs_0742: two component transcriptional regulator, LuxR family [K07689]
  Spirs_2607: carbon storage regulator, CsrA [K03563]
  Spirs_3911: glutamine synthetase catalytic region [K01915; EC 6.3.1.2]
  Spirs_4053: integral membrane sensor signal transduction histidine kinase [K13598; EC 2.7.13.3]
  Spirs_4054: two component, sigma54 specific, transcriptional regulator, Fis family [K13599]
  Spirs_0941: transcriptional regulator, NifA subfamily, Fis Family [K02584]
  Spirs_2057: transcriptional regulator, NifA subfamily, Fis Family [K02584]
  Spirs_3009: transcriptional regulator, NifA subfamily, Fis Family [K02584]
  Spirs_0494: two component, sigma54 specific, transcriptional regulator, Fis family [K07714]
  Spirs_1265: two component, sigma54 specific, transcriptional regulator, Fis family [K07714]
  Spirs_4048: RNA polymerase, sigma 54 subunit, RpoN [K03092]
  Spirs_1822: MCP methyltransferase, CheR-type [K00575; EC 2.1.1.80]
  Spirs_2913: MCP methyltransferase, CheR-type [K00575; EC 2.1.1.80]
  Spirs_0033: methyl-accepting chemotaxis sensory transducer [K03406]
  Spirs_0255: methyl-accepting chemotaxis sensory transducer [K03406]
  Spirs_0366: methyl-accepting chemotaxis sensory transducer with Cache sensor [K03406]
  Spirs_0492: methyl-accepting chemotaxis sensory transducer [K03406]
  Spirs_0515: methyl-accepting chemotaxis sensory transducer [K03406]
  Spirs_1834: methyl-accepting chemotaxis sensory transducer [K03406]
  Spirs_2119: methyl-accepting chemotaxis sensory transducer [K03406]
  Spirs_2223: methyl-accepting chemotaxis sensory transducer [K03406]
  Spirs_2263: methyl-accepting chemotaxis sensory transducer with Cache sensor [K03406]
  Spirs_2650: methyl-accepting chemotaxis sensory transducer with Cache sensor [K03406]
  Spirs_3390: methyl-accepting chemotaxis sensory transducer [K03406]
  Spirs_3406: methyl-accepting chemotaxis sensory transducer [K03406]
  Spirs_3480: methyl-accepting chemotaxis sensory transducer with Cache sensor [K03406]
  Spirs_3947: methyl-accepting chemotaxis sensory transducer with Cache sensor [K03406]
  Spirs_4033: methyl-accepting chemotaxis sensory transducer with Cache sensor [K03406]
  Spirs_0256: CheW protein [K03408]
  Spirs_1532: CheW protein [K03408]
  Spirs_2292: CheW protein [K03408]
  Spirs_2921: MCP methyltransferase, CheR-type [K03408]
  Spirs_3405: CheW protein [K03408]
  Spirs_3481: CheW protein [K03408]
  Spirs_1592: CheA signal transduction histidine kinase [K03407; EC 2.7.13.3]
  Spirs_1821: CheA signal transduction histidine kinase [K03407; EC 2.7.13.3]
  Spirs_2914: CheA signal transduction histidine kinase [K03407; EC 2.7.13.3]
  Spirs_2922: CheA signal transduction histidine kinase [K03407; EC 2.7.13.3]
  Spirs_3999: putative CheA signal transduction histidine kinase [K03407; EC 2.7.13.3]
  Spirs_0161: response regulator receiver protein [K03413]
  Spirs_1310: response regulator receiver protein [K03413]
  Spirs_1919: response regulator receiver protein [K03413]
  Spirs_2908: response regulator receiver protein [K03413]
  Spirs_2910: response regulator receiver protein [K03413]
  Spirs_2915: response regulator receiver protein [K03413]
  Spirs_2919: response regulator receiver protein [K03413]
  Spirs_1823: response regulator receiver modulated CheB methylesterase [K03412; EC 3.1.1.61, 3.5.1.44]
  Spirs_2912: response regulator receiver modulated CheB methylesterase [K03412; EC 3.1.1.61, 3.5.1.44]
  Spirs_4039: response regulator receiver modulated CheB methylesterase [K03412; EC 3.1.1.61, 3.5.1.44]
  Spirs_1827: multi-sensor hybrid histidine kinase [K13587; EC 2.7.13.3]
  Spirs_0566: Extracellular solute-binding protein, family 7 [K11688]
  Spirs_1674: TRAP dicarboxylate transporter, DctP subunit [K11688]
  Spirs_2250: Extracellular solute-binding protein, family 7 [K11688]
  Spirs_3026: Extracellular solute-binding protein, family 7 [K11688]
  Spirs_3283: TRAP dicarboxylate transporter, DctP subunit [K11688]
  Spirs_3525: Extracellular solute-binding protein, family 7 [K11688]
  Spirs_4174: TRAP dicarboxylate transporter, DctP subunit [K11688]
  Spirs_0567: Tripartite ATP-independent periplasmic transporter DctQ component [K11689]
  Spirs_1675: Tripartite ATP-independent periplasmic transporter DctQ component [K11689]
  Spirs_3282: Tripartite ATP-independent periplasmic transporter DctQ component [K11689]
  Spirs_3524: Tripartite ATP-independent periplasmic transporter DctQ component [K11689]
  Spirs_4173: Tripartite ATP-independent periplasmic transporter DctQ component [K11689]
  Spirs_0568: TRAP dicarboxylate transporter, DctM subunit [K11690]
  Spirs_1676: TRAP dicarboxylate transporter, DctM subunit [K11690]
  Spirs_3281: TRAP dicarboxylate transporter, DctM subunit [K11690]
  Spirs_3523: TRAP dicarboxylate transporter, DctM subunit [K11690]
  Spirs_2249: TRAP dicarboxylate transporter, DctM subunit [K21393]
  Spirs_1737: putative transcriptional regulator, Crp/Fnr family [K10914]
  Spirs_3714: putative transcriptional regulator, Crp/Fnr family [K10914]
  Spirs_0622: histidine kinase [K07718; EC 2.7.13.3]
  Spirs_1363: integral membrane sensor signal transduction histidine kinase [K07718; EC 2.7.13.3]
  Spirs_2063: signal transduction histidine kinase, LytS [K07718; EC 2.7.13.3]
  Spirs_2648: integral membrane sensor signal transduction histidine kinase [K07718; EC 2.7.13.3]
  Spirs_3267: integral membrane sensor signal transduction histidine kinase [K07718; EC 2.7.13.3]
  Spirs_3412: integral membrane sensor signal transduction histidine kinase [K07718; EC 2.7.13.3]
  Spirs_3423: integral membrane sensor signal transduction histidine kinase [K07718; EC 2.7.13.3]
  Spirs_1364: two component transcriptional regulator, AraC family [K07720]
  Spirs_2062: two component transcriptional regulator, AraC family [K07720]
  Spirs_2649: two component transcriptional regulator, AraC family [K07720]
  Spirs_3266: two component transcriptional regulator, AraC family [K07720]
  Spirs_3411: two component transcriptional regulator, AraC family [K07720]
  Spirs_3422: two component transcriptional regulator, AraC family [K07720]
  Spirs_4073: two component transcriptional regulator, AraC family [K07720]
  Spirs_0036: outer membrane efflux protein [K12340]
  Spirs_0898: outer membrane efflux protein [K12340]
  Spirs_1763: outer membrane efflux protein [K12340]
  Spirs_3813: outer membrane efflux protein [K12340]
  Spirs_0158: Hpt protein [K20976]
  Spirs_0316: Anti-sigma-28 factor FlgM family protein [K02398]

This pathway is Two-component system - Sediminispirochaeta smaragdinae.
KEGG pathway ssm02020
Class: Environmental Information Processing > Signal transduction
